One subsystem of AGORA2 Ruminococcus gauvreauii DSM 19829, a genome-scale metabolic model of Ruminococcus gauvreauii DSM 19829, version 2.01: 9 reactions and 16 genes.

1. 4-amino-5-hydroxymethyl-2-methylpyrimidine synthetase
   5-amino-1-(5-phospho-D-ribosyl)imidazole + Water -> 4-Amino-5-hydroxymethyl-2-methylpyrimidine + glycolaldehyde + 0.5 O2 + hydrogenphosphate  (cytosol)
   Genes: g.207264.CDS.3115
   MetaNetX MNXR80464

2. hydroxymethylpyrimidine kinase (ATP), EC 2.7.1.49
   4-Amino-5-hydroxymethyl-2-methylpyrimidine + ATP -> 4-Amino-2-methyl-5-phosphomethylpyrimidine + ADP + proton  (cytosol)
   Genes: g.207264.CDS.3764
   MetaNetX MNXR2985

3. phosphomethylpyrimidine kinase, EC 2.7.4.7
   4-Amino-2-methyl-5-phosphomethylpyrimidine + ATP -> 2-Methyl-4-amino-5-hydroxymethylpyrimidine diphosphate + ADP  (cytosol)
   Genes: g.207264.CDS.3764
   MetaNetX MNXR69768

4. thiamine-phosphate diphosphorylase, EC 2.5.1.3
   2-Methyl-4-amino-5-hydroxymethylpyrimidine diphosphate + 4-Methyl-5-(2-phosphoethyl)-thiazole + proton -> Diphosphate + Thiamin monophosphate  (cytosol)
   Genes: g.207264.CDS.1646 or g.207264.CDS.3200
   MetaNetX MNXR55960

5. thiamine-phosphate kinase, EC 2.7.4.16
   ATP + Thiamin monophosphate -> ADP + Thiamine diphosphate  (cytosol)
   Genes: g.207264.CDS.3064

6. thiazole phosphate synthesis
   ATP + L-cysteine + 1-deoxy-D-xylulose 5-phosphate + L-tyrosine -> 4-Hydroxy-benzyl alcohol + 4-Methyl-5-(2-phosphoethyl)-thiazole + L-alanine + AMP + Carbon dioxide + Water + proton + Diphosphate  (cytosol)
   Genes: g.207264.CDS.1035 and g.207264.CDS.1128 and unknown gene and (g.207264.CDS.2311 or g.207264.CDS.452 or g.207264.CDS.463 or g.207264.CDS.2475) and unknown gene and g.207264.CDS.1878
   MetaNetX MNXR69971

7. Thiamin Pyrophosphokinase (Ec 2.7.6.2)
   ATP + Thiamin -> AMP + proton + Thiamine diphosphate  (cytosol)
   Genes: g.207264.CDS.2460
   KEGG R00619; MetaNetX MNXR104886

8. thiaminase, EC 3.5.99.2
   Water + Thiamin -> 4-Amino-5-hydroxymethyl-2-methylpyrimidine + 4-Methyl-5-(2-hydroxyethyl)-thiazole + proton  (cytosol)
   Genes: g.207264.CDS.3441 or g.207264.CDS.2943
   MetaNetX MNXR5106

9. hydroxyethylthiazole kinase, EC 2.7.1.50
   4-Methyl-5-(2-hydroxyethyl)-thiazole + ATP -> 4-Methyl-5-(2-phosphoethyl)-thiazole + ADP + proton  (cytosol)
   Genes: g.207264.CDS.3731
   MetaNetX MNXR2946

Subsystem: Thiamine metabolism